Pathway: Valine, leucine and isoleucine biosynthesis - Thermococcus radiotolerans
KEGG pathway trl00290
Organism: Thermococcus radiotolerans (Prokaryotes > Archaea > Methanobacteriota > Thermococcus)
Projected from a reference pathway through KEGG orthologs, so not all of it need apply to this organism.
Class: Metabolism > Amino acid metabolism

Reactions
- Pyruvate => (S)-2-Acetolactate. (S)-2-Acetolactate + CO2 <=> 2 Pyruvate (R00226, EC 2.2.1.6). Catalysed by acetolactate synthase I/III small subunit: A3L10_06530.
- 2-Oxobutanoate => (S)-2-Aceto-2-hydroxybutanoate. Pyruvate + 2-Oxobutanoate <=> (S)-2-Aceto-2-hydroxybutanoate + CO2 (R08648, EC 2.2.1.6). Catalysed by acetolactate synthase I/III small subunit: A3L10_06530.

Other genes on the map
- A3L10_04620: alanine aminotransferase [K28204; EC 2.6.1.-]
